Organism: Daejeonella lutea. Proteins placed by automatic annotation (unreviewed entries).

Member: 3-deoxy-8-phosphooctulonate synthase (EC 2.5.1.55). Genes: SAMN05661099_0856 (A0A1T5AMY4)
  D-arabinose 5-phosphate + phosphoenolpyruvate + H2O = 3-deoxy-alpha-D-manno-2-octulosonate-8-phosphate + phosphate [RHEA:14053]

Pathway: lipopolysaccharide biosynthesis (bacterial outer membrane biogenesis) in Daejeonella lutea.
